Organism: Delftia acidovorans SPH-1. Proteins placed by automatic annotation (unreviewed entries).

Member: enoyl-[acyl-carrier-protein] reductase (NADH) (EC 1.3.1.9). Genes: Daci_0762 (A9BRZ8), Daci_2972 (A9C1X4)
  a 2,3-saturated acyl-[ACP] + NAD(+) = a (2E)-enoyl-[ACP] + NADH + H(+) [RHEA:10240]
Member: 3-hydroxyacyl-[acyl-carrier-protein] dehydratase (EC 4.2.1.59). Genes: Daci_1273 (A9BXY2)
  a (3R)-hydroxyacyl-[ACP] = a (2E)-enoyl-[ACP] + H2O [RHEA:13097]
Member: 3-oxoacyl-[acyl-carrier-protein] reductase (EC 1.1.1.100). Genes: Daci_5270 (A9BNK4)
  a (3R)-hydroxyacyl-[ACP] + NADP(+) = a 3-oxoacyl-[ACP] + NADPH + H(+) [RHEA:17397]
Member: beta-ketoacyl-[acyl-carrier-protein] synthase I (EC 2.3.1.41); beta-ketoacyl-[acyl-carrier-protein] synthase II (EC 2.3.1.179). Genes: Daci_5268 (A9BNK2)
  a fatty acyl-[ACP] + malonyl-[ACP] + H(+) = a 3-oxoacyl-[ACP] + holo-[ACP] + CO2 [RHEA:22836]
  (9Z)-hexadecenoyl-[ACP] + malonyl-[ACP] + H(+) = 3-oxo-(11Z)-octadecenoyl-[ACP] + holo-[ACP] + CO2 [RHEA:55040]
Other members. Genes: Daci_0006 (A9BP89), Daci_1494 (A9BUN0), Daci_5677 (A9BXM9)

Pathway: fatty acid biosynthesis (lipid metabolism) in Delftia acidovorans SPH-1.
